Organism: Penicillium roqueforti FM164. Proteins placed by automatic annotation (unreviewed entries).

Member: purine-nucleoside phosphorylase (EC 2.4.2.1). Genes: Pnp (PROQFM164_S06g000598, W6QNT6)
  a purine D-ribonucleoside + phosphate = a purine nucleobase + alpha-D-ribose 1-phosphate [RHEA:19805]

Pathway: purine nucleoside salvage (purine metabolism) in Penicillium roqueforti FM164.
